# Pinene, camphor and geraniol degradation - Herbaspirillum sp. meg3
KEGG pathway hee00907
Organism: Herbaspirillum sp. meg3 (Prokaryotes > Bacteria > Betaproteobacteria > Herbaspirillum)
The steps and any description are KEGG's general ones. This genome's genes are matched to them by orthology.
Class: Metabolism > Metabolism of terpenoids and polyketides

[Reactions]
  3-Hydroxy-3-(4-methylpent-3-en-1-yl)glutaryl-CoA => 7-Methyl-3-oxo-6-octenoyl-CoA. 3-Hydroxy-3-(4-methylpent-3-en-1-yl)glutaryl-CoA <=> 7-Methyl-3-oxo-6-octenoyl-CoA + Acetate (R08090, EC 4.1.3.4). Catalysed by hydroxymethylglutaryl-CoA lyase: hmeg3_00560.
  7-Methyl-3-oxo-6-octenoyl-CoA => 5-Methylhex-4-enoyl-CoA. 7-Methyl-3-oxo-6-octenoyl-CoA + CoA <=> 5-Methylhex-4-enoyl-CoA + Acetyl-CoA (R08091, EC 2.3.1.16). Catalysed by acetyl-CoA acyltransferase: hmeg3_22345.
  (2E)-5-Methylhexa-2,4-dienoyl-CoA => 3-Hydroxy-5-methylhex-4-enoyl-CoA. (2E)-5-Methylhexa-2,4-dienoyl-CoA + H2O <=> 3-Hydroxy-5-methylhex-4-enoyl-CoA (R08093, EC 4.2.1.17). Catalysed by enoyl-CoA hydratase: hmeg3_04480.
  5-Methyl-3-oxo-4-hexenoyl-CoA => 3-Methylcrotonyl-CoA. 5-Methyl-3-oxo-4-hexenoyl-CoA + CoA <=> 3-Methylcrotonyl-CoA + Acetyl-CoA (R08095, EC 2.3.1.16). Catalysed by acetyl-CoA acyltransferase: hmeg3_22345.
  cis-2-Methyl-5-isopropylhexa-2,5-dienoyl-CoA => 3-Hydroxy-2,6-dimethyl-5-methylene-heptanoyl-CoA. cis-2-Methyl-5-isopropylhexa-2,5-dienoyl-CoA + H2O <=> 3-Hydroxy-2,6-dimethyl-5-methylene-heptanoyl-CoA (R06411, EC 4.2.1.17). Catalysed by enoyl-CoA hydratase: hmeg3_04480.
  trans-2-Methyl-5-isopropylhexa-2,5-dienoyl-CoA => 3-Hydroxy-2,6-dimethyl-5-methylene-heptanoyl-CoA. trans-2-Methyl-5-isopropylhexa-2,5-dienoyl-CoA + H2O <=> 3-Hydroxy-2,6-dimethyl-5-methylene-heptanoyl-CoA (R06412, EC 4.2.1.17). Catalysed by enoyl-CoA hydratase: hmeg3_04480.
